Fatty acid beta-oxidation in Coniochaeta pulveracea

Class: Lipid metabolism. Proteins placed by automatic annotation (unreviewed entries).

Member: enoyl-CoA hydratase 2 (EC 4.2.1.119); (3R)-hydroxyacyl-CoA dehydrogenase (EC 1.1.1.n12). Genes: FOX2 (DL546_009347, A0A420YM45)
  a (3R)-3-hydroxyacyl-CoA = a (2E)-enoyl-CoA + H2O [RHEA:26526]
  a (3R)-3-hydroxyacyl-CoA + NAD(+) = a 3-oxoacyl-CoA + NADH + H(+) [RHEA:32711]
Other members. Genes: DL546_007368 (A0A420YNP7)
